Organism: Spirodela polyrhiza
Source: MapMan bin assignment (MapMan store resource 545)

Genes assigned to this bin (1):
- spipo3g0076500

MapMan bin: RNA processing > organelle machinery > RNA modification > C-to-U RNA editing > PPR-type RNA editing factor activities > RNA editing factor (PGN)
Identifier: 16.6.2.2.4.64
Parent bin: RNA processing > organelle machinery > RNA modification > C-to-U RNA editing > PPR-type RNA editing factor activities
